L-leucine biosynthesis in Hoylesella shahii DSM 15611 = JCM 12083

Class: Amino-acid biosynthesis. Proteins placed by automatic annotation (unreviewed entries).

Sub-pathway: L-leucine from 3-methyl-2-oxobutanoate
Step 4 of 4: branched-chain-amino-acid transaminase (EC 2.6.1.42). Genes: EJ73_01645 (A0A318HTJ5)
  L-valine + 2-oxoglutarate = 3-methyl-2-oxobutanoate + L-glutamate [RHEA:24813]
  L-isoleucine + 2-oxoglutarate = (S)-3-methyl-2-oxopentanoate + L-glutamate [RHEA:24801]
  L-leucine + 2-oxoglutarate = 4-methyl-2-oxopentanoate + L-glutamate [RHEA:18321]
